Escherichia coli O157:H7 G5295

Carbohydrate-active enzymes of this genome, by CAZy family (locus or protein name [GenBank protein]).
Taxonomy ID: 83334
Lineage: cellular organisms; Bacteria; Pseudomonadati; Pseudomonadota; Gammaproteobacteria; Enterobacterales; Enterobacteriaceae; Escherichia; Escherichia coli
Glycoside Hydrolases (GH) in 58 proteins; GlycosylTransferases (GT) in 46 proteins; Carbohydrate Esterases (CE) in 5 proteins; Carbohydrate-Binding Modules (CBM) in 8 proteins

GH1
  E4U77_05865 [QKA46561.1]
  E4U77_04820 [QKA46377.1]
GH2
  E4U77_22745 [QKA49551.1]
  E4U77_03890 (EbgA) [QKA46217.1]
GH3
  E4U77_17570 (NagZ) [QKA48624.1]
  E4U77_09180 (BglX) [QKA47165.1]
GH4
  E4U77_26315 (MelA) [QKA50186.1]
  E4U77_12655 [QKA47762.1]
  E4U77_00320 [QKA45554.1]
GH8
  E4U77_01520 (BcsZ) [QKA45770.1]
GH13
  E4U77_11485 (AmyA) [QKA47549.1]
  E4U77_25685 (TreC) [QKA50071.1]
  E4U77_14175 (fragment) [QKA48022.1]
  E4U77_01280 (MalS) [QKA45725.1]
  E4U77_14180 (fragment) [QKA48023.1]
GH23
  E4U77_06685 (MltF) [QKA46700.1]
  E4U77_16545 (EmtA) [QKA48439.1]
  E4U77_04475 (MltC) [QKA50588.1]
  E4U77_25005 (SltY) [QKA49949.1]
GH23+CBM50+CBM50
  E4U77_23890 (MltD) [QKA49747.1]
GH24
  E4U77_06290 (fragment) [QKA46633.1]
  E4U77_20515 [QKA49147.1]
  E4U77_15640 [QKA48292.1]
  E4U77_13620 [QKA47932.1]
  E4U77_09460 [QKA47210.1]
  E4U77_07950 [QKA46931.1]
  E4U77_11110 [QKA47486.1]
  E4U77_10515 [QKA47394.1]
  E4U77_19100 [QKA48890.1]
  E4U77_14520 [QKA48088.1]
  E4U77_15995 [QKA48348.1]
  E4U77_17335 [QKA48583.1]
GH25
  E4U77_09770 [QKA47264.1]
GH31
  E4U77_00755 (YicI) [QKA45633.1]
  E4U77_27745 (YihQ) [QKA50439.1]
GH32
  E4U77_07640 [QKA46878.1]
GH37
  E4U77_16485 (TreA) [QKA48427.1]
  E4U77_01580 (TreF) [QKA45782.1]
GH63
  E4U77_03870 [QKA46213.1]
GH65
  E4U77_14215 (YcjT) [QKA48029.1]
GH73
  E4U77_17700 (FlgJ) [QKA48650.1]
GH77
  E4U77_02295 (MalQ) [QKA45919.1]
GH102
  E4U77_05365 (MltA) [QKA46470.1]
GH103
  E4U77_05940 [QKA46574.1]
GH104
  E4U77_23440 [QKA49667.1]
  E4U77_16885 [QKA48503.1]
GH127
  E4U77_01250 [QKA45720.1]
GH186
  E4U77_17860 (MdoG) [QKA50719.1]
  E4U77_15310 [QKA48230.1]
GHnc
  E4U77_05145 [QKA46432.1]
  E4U77_00535 (EtgA) [QKA45593.1]
  E4U77_28860 [QKA50874.1]
  E4U77_01285 [QKA45726.1]
  E4U77_17620 (YceG) [QKA48634.1]
GT1
  E4U77_18135 [QKA48724.1]
GT2
  E4U77_01045 (WaaH) [QKA45683.1]
  E4U77_10000 (WcaE) [QKA47305.1]
  E4U77_17855 (MdoH) [QKA48679.1]
  E4U77_10085 [QKA47321.1]
  E4U77_08565 (ArnC) [QKA47051.1]
  E4U77_18665 (PgaC) [QKA48813.1]
  E4U77_01510 (BcsA) [QKA45768.1]
  E4U77_01925 [QKA45845.1]
  E4U77_10075 [QKA47319.1]
  E4U77_09980 (WcaA) [QKA47301.1]
GT4
  E4U77_29130 [QKA50924.1]
  E4U77_01005 [QKA45675.1]
  E4U77_10055 (WcaL) [QKA47315.1]
  E4U77_10100 [QKA47324.1]
  E4U77_10025 (WcaI) [QKA47309.1]
  E4U77_00980 [QKA45670.1]
GT5
  E4U77_02215 (GlgA) [QKA45903.1]
GT8
  E4U77_01000 [QKA45674.1]
  E4U77_00990 (WaaO) [QKA45672.1]
GT9
  E4U77_01020 (RfaF) [QKA45678.1]
  E4U77_00975 (RfaQ) [QKA45669.1]
  E4U77_01015 (RfaC) [QKA45677.1]
GT19
  E4U77_24040 (LpxB) [QKA49771.1]
GT20
  E4U77_11815 (OtsA) [QKA47606.1]
GT26
  E4U77_28190 (RffM) [QKA50514.1]
GT28
  E4U77_24485 (MurG) [QKA49855.1]
GT30
  E4U77_00970 [QKA45668.1]
GT35
  E4U77_02220 [QKA45904.1]
  E4U77_02290 (MalP) [QKA45918.1]
GT44
  E4U77_04360 (fragment) [QKA46300.1]
  E4U77_04365 [QKA46301.1]
  E4U77_29490 (ToxB) [QKA50979.1]
GT51
  E4U77_24200 (MrcB) [QKA49801.1]
  E4U77_02395 (MrcA) [QKA45939.1]
  E4U77_03220 (MtgA) [QKA46090.1]
  E4U77_06880 (PbpC) [QKA46738.1]
GT56
  E4U77_28200 (RffT) [QKA50516.1]
GT83
  E4U77_08550 (ArnT) [QKA47048.1]
GT119
  E4U77_21360 (MrdB) [QKA49288.1]
  E4U77_24490 (FtsW) [QKA49856.1]
GT120
  E4U77_28195 (WzyE) [QKA50515.1]
GT121
  E4U77_01010 (RfaL) [QKA45676.1]
GTnc
  E4U77_21735 (NrfB) [QKA49358.1]
  E4U77_09990 (WcaC) [QKA47303.1]
  E4U77_04380 (NleB) [QKA46303.1]
CE4+GH153
  E4U77_18660 (PgaB) [QKA48812.1]
CE8
  E4U77_20635 [QKA49166.1]
CE9
  E4U77_03600 (NagA) [QKA46160.1]
  E4U77_21170 (NagA) [QKA49261.1]
CE11
  E4U77_24455 (LpxC) [QKA49849.1]
CBM34+GH13
  E4U77_22465 (MalZ) [QKA49497.1]
CBM48+GH13
  E4U77_02205 (GlgX) [QKA45901.1]
  E4U77_02200 (GlgB) [QKA45900.1]
CBM50
  E4U77_05005 [QKA46411.1]
  E4U77_06135 (KbP) [QKA46607.1]
  E4U77_05745 (NlpD) [QKA46539.1]
  E4U77_12010 (MepM) [QKA47642.1]